# beta-Alanine metabolism - Sporosarcina thermotolerans
KEGG pathway stho00410
Organism: Sporosarcina thermotolerans (Prokaryotes > Bacteria > Bacilli > Sporosarcina)
Projected from a reference pathway through KEGG orthologs, so not all of it need apply to this organism.
Only part of this genome's gene assignments is listed here.
Class: Metabolism > Metabolism of other amino acids

[Reactions]
* L-Aspartate => beta-Alanine. L-Aspartate <=> beta-Alanine + CO2 (R00489, EC 4.1.1.11). Catalysed by aspartate 1-decarboxylase: QNH10_12880.
